Triacylglycerol biosynthesis in Aureococcus anophagefferens

Class: Glycerolipid metabolism. Proteins placed by automatic annotation (unreviewed entries).

Member: diacylglycerol O-acyltransferase (EC 2.3.1.20); long-chain-alcohol O-fatty-acyltransferase (EC 2.3.1.75). Genes: AURANDRAFT_62985 (F0Y500), AURANDRAFT_67590 (F0YLR7)
  an acyl-CoA + a 1,2-diacyl-sn-glycerol = a triacyl-sn-glycerol + CoA [RHEA:10868]
  a long chain fatty alcohol + a fatty acyl-CoA = a long-chain alcohol wax ester + CoA [RHEA:38443]
